MapMan bin: RNA biosynthesis > RNA polymerase II-dependent transcription > transcription initiation > TATA box-binding protein (TBP) regulation > TBP-associated factor (MOT1)
Species: Trifolium pratense
Database: MapMan bin assignment (PLAZA 5.0)
Identifier: 15.3.3.6.2
Parent bin: RNA biosynthesis > RNA polymerase II-dependent transcription > transcription initiation > TATA box-binding protein (TBP) regulation

Genes assigned to this bin (1):
- TPR.G31923
